MapMan bin: Cytoskeleton organisation > microtubular network > microtubule Tubulin heterodimer formation > Augmin gamma-Tubulin Ring Complex recruiting complex > component AUG4
Species: Vaccinium macrocarpon
Database: MapMan bin assignment (PLAZA 5.0)
Identifier: 20.1.2.2.4
Parent bin: Cytoskeleton organisation > microtubular network > microtubule Tubulin heterodimer formation > Augmin gamma-Tubulin Ring Complex recruiting complex

Genes assigned to this bin (1):
- vmacro11723
